Riboflavin biosynthesis in Helicobacter macacae MIT 99-5501

Class: Cofactor biosynthesis. Proteins placed by automatic annotation (unreviewed entries).

Sub-pathway: 2-hydroxy-3-oxobutyl phosphate from D-ribulose 5-phosphate
Step 1 of 1: 3,4-dihydroxy-2-butanone-4-phosphate synthase (EC 4.1.99.12). Genes: ribB (HMPREF2086_01242, V8C7X3)
  D-ribulose 5-phosphate = (2S)-2-hydroxy-3-oxobutyl phosphate + formate + H(+) [RHEA:18457]

Sub-pathway: 5-amino-6-(D-ribitylamino)uracil from GTP
Step 1 of 4: GTP cyclohydrolase II (EC 3.5.4.25). Genes: ribA (HMPREF2086_01154, V8C8E7)
  GTP + 4 H2O = 2,5-diamino-6-hydroxy-4-(5-phosphoribosylamino)-pyrimidine + formate + 2 phosphate + 3 H(+) [RHEA:23704]

Sub-pathway: riboflavin from 2-hydroxy-3-oxobutyl phosphate and 5-amino-6-(D-ribitylamino)uracil
Step 1 of 2: 6,7-dimethyl-8-ribityllumazine synthase (EC 2.5.1.78). Genes: ribH (HMPREF2086_00574, V8CCZ9)
  (2S)-2-hydroxy-3-oxobutyl phosphate + 5-amino-6-(D-ribitylamino)uracil = 6,7-dimethyl-8-(1-D-ribityl)lumazine + phosphate + 2 H2O + H(+) [RHEA:26152]
